Organism: Candidatus Protochlamydia amoebophila UWE25, genome GCF_000011565.2 (Chlamydiota); 23 of 26 orthologous groups of one pathway present.

- AlaS, Alanyl-tRNA synthetase (COG0013; EC 6.1.1.7): PC_RS07295 (WP_011176065.1, 878 aa)
- AsnS, Aspartyl/asparaginyl-tRNA synthetase (COG0017; EC 6.1.1.22): PC_RS01700 (WP_011174896.1, 467 aa)
- ArgS, Arginyl-tRNA synthetase (COG0018; EC 6.1.1.19): PC_RS01120 (WP_011174781.1, 584 aa)
- AspS, Aspartyl-tRNA synthetase (COG0173; EC 6.1.1.12): PC_RS01880 (WP_232086048.1, 596 aa)
- CysS, Cysteinyl-tRNA synthetase (COG0215; EC 6.1.1.16): PC_RS05950 (WP_011175785.1, 478 aa)
- GatA, Asp-tRNAAsn/Glu-tRNAGln amidotransferase A subunit or related amidase (COG0154; EC 6.3.5.7): PC_RS03210 (WP_011175220.1, 489 aa)
- GatB, Asp-tRNAAsn/Glu-tRNAGln amidotransferase B subunit (COG0064): PC_RS03205 (WP_011175219.1, 494 aa)
- GatC, Asp-tRNAAsn/Glu-tRNAGln amidotransferase C subunit (COG0721): PC_RS03215 (WP_011175221.1, 99 aa)
- GlyS, Glycyl-tRNA synthetase beta subunit (COG0751; EC 6.1.1.14): PC_RS03325 (WP_011175243.1, 1017 aa)
- GlyQ, Glycyl-tRNA synthetase alpha subunit (COG0752; EC 6.1.1.14): PC_RS03325 (WP_011175243.1, 1017 aa)
- HisS, Histidyl-tRNA synthetase (COG0124; EC 6.1.1.21): PC_RS01885 (WP_011174935.1, 424 aa)
- IleS, Isoleucyl-tRNA synthetase (COG0060; EC 6.1.1.5): PC_RS02405 (WP_011175044.1, 1038 aa)
- LeuS, Leucyl-tRNA synthetase (COG0495; EC 6.1.1.4): PC_RS05045 (WP_011175597.1, 845 aa)
- LysU, Lysyl-tRNA synthetase (class II) (COG1190; EC 6.1.1.6): PC_RS05915 (WP_044045476.1, 526 aa)
- MetG, Methionyl-tRNA synthetase (COG0143; EC 6.1.1.10): PC_RS03190 (WP_044044845.1, 689 aa)
- PheS, Phenylalanyl-tRNA synthetase alpha subunit (COG0016; EC 6.1.1.20): PC_RS03390 (WP_232086051.1, 342 aa)
- PheT, Phenylalanyl-tRNA synthetase beta subunit (COG0072; EC 6.1.1.20): PC_RS01815 (WP_044044738.1, 799 aa)
- ProS, Prolyl-tRNA synthetase (COG0442; EC 6.1.1.15): PC_RS06370 (WP_011175873.1, 507 aa)
- SerS, Seryl-tRNA synthetase (COG0172; EC 6.1.1.11): PC_RS07140 (WP_011176035.1, 426 aa)
- TrpS, Tryptophanyl-tRNA synthetase (COG0180; EC 6.1.1.2): PC_RS00835 (WP_011174720.1, 353 aa)
- TyrS, Tyrosyl-tRNA synthetase (COG0162; EC 6.1.1.1): PC_RS05635 (WP_011175719.1, 425 aa)
- ThrS, Threonyl-tRNA synthetase (COG0441; EC 6.1.1.3): PC_RS09670 (WP_044045293.1, 643 aa), PC_RS10300 (WP_079890397.1, 587 aa)
- ValS, Valyl-tRNA synthetase (COG0525; EC 6.1.1.9): PC_RS07910 (WP_011176200.1, 949 aa)
Not found in this genome: GRS1 (COG0423), LysS (COG1384), SepRS (COG2024)

Pathway or system: Aminoacyl-tRNA synthetases.
